A KEGG organism pathway
Organism: Legionella lytica (Prokaryotes > Bacteria > other Gammaproteobacteria > Legionella)
Projected from a reference pathway through KEGG orthologs, so not all of it need apply to this organism.

## Genes
  htpG (J2N86_09470): molecular chaperone HtpG [K04079]
  J2N86_06060: Hsp20/alpha crystallin family protein [K13993]

Name of this pathway: Protein processing in endoplasmic reticulum - Legionella lytica
KEGG pathway lly04141
Class: Genetic Information Processing > Folding, sorting and degradation
